Pathway: PI3K-Akt signaling pathway - Heterocephalus glaber (naked mole-rat)
KEGG pathway hgl04151
Organism: Heterocephalus glaber (naked mole-rat) (Eukaryotes > Animals > Mammals > Rodents)
Genes are placed on KEGG's reference pathway by orthology. The organism may not use every step.
Class: Environmental Information Processing > Signal transduction

[Interactions and regulation (reference wiring, genes placed by orthology)]
- Stk11 activates Prkaa2/Prkaa1.
- Prkaa2/Prkaa1 activates the complex of Tsc2 + Tsc1.
- The complex of Tsc2 + Tsc1 inhibits Rheb.
- Rheb activates the complex of Rptor + Mtor + Mlst8.
- The complex of Rptor + Mtor + Mlst8 inhibits Eif4ebp1 by phosphorylation.
- Eif4ebp1 inhibits Eif4e2 group (Eif4e2, Eif4e, Eif4e1b, 101724652 [EIF4E]).
- AMP activates Prkaa2/Prkaa1.
- Ddit4 indirectly activates the complex of Tsc2 + Tsc1.
- Mtor activates Rps6kb2/Rps6kb1 by phosphorylation.
- Rps6kb2/Rps6kb1 activates Eif4b/101723081 [EIF4B] and Rps6 by phosphorylation.
- Egf group (Egf, Tgfa, Ereg, Areg, Fgf1, Fgf2, Fgf8, Fgf5, Fgf9, Fgf20, Fgf10, Fgf17, Fgf3, Fgf4, Fgf7, Fgf16, Fgf18, Fgf22, Fgf6, Fgf19, Fgf21, Fgf23, Ngf, Bdnf, Ntf3, Ntf4, Ins, Igf1, Igf2, Pdgfa, Pdgfb, Pdgfd, Pdgfc, Csf1, Kitlg, Flt3lg, Vegfa, Vegfb, Pgf, Vegfc, Vegfd, Hgf, Angpt1, Angpt2, Efna2, Efna1, Efna3, Efna5, Gdnf, Nrtn, Artn, Pspn, 101706062 [ANGPT4], 101717722 [ANGPT4], 101718402 [ANGPT4], 101718756 [ANGPT4]) activates Egfr group (Egfr, Erbb2, Erbb3, Erbb4, Fgfr1, Fgfr2, Fgfr3, Fgfr4, Ngfr, Ntrk1, Ntrk2, Insr, Igf1r, Pdgfra, Pdgfrb, Csf1r, Kit, Flt3, Flt1, Flt4, Kdr, Met, Tek, Epha2, Ret).
- Egfr group activates Grb2 and Irs1.
- Grb2 activates Sos2/Sos1.
- Sos2/Sos1 activates Hras/Kras/Nras.
- Hras/Kras/Nras activates Raf1 and Pik3ca group (Pik3ca, Pik3cd, Pik3cb, Pik3r1, Pik3r3, Pik3r2).
- Raf1 activates Map2k1/Map2k2 by phosphorylation.
- Map2k1/Map2k2 activates Mapk3/Mapk1 by phosphorylation.
- Pik3ca group activates Phosphatidylinositol-3,4,5-trisphosphate.
- Phosphatidylinositol-3,4,5-trisphosphate activates Pdpk1 and Akt1/Akt3/Akt2.
- Pdpk1 activates Rps6kb2/Rps6kb1, Prkca, Pkn1/Pkn2/Pkn3, Sgk1/Sgk2/Sgk3 and Akt1/Akt3/Akt2 by phosphorylation.
- Akt1/Akt3/Akt2 activates Nos3, Creb1 group (Creb1, Atf2, Atf4, Creb3l1, Creb3l4, Creb3l2, Creb3l3, Creb3, Creb5, Atf6b), Ikbkg/Chuk/Ikbkb and Mdm2 by phosphorylation.
- Akt1/Akt3/Akt2 inhibits Raf1, Gsk3b, Cdkn1a, Cdkn1b, Foxo3, Bad, Casp9, the complex of Tsc2 + Tsc1 and Nr4a1 by phosphorylation.
- Akt1/Akt3/Akt2 is linked to Brca1 (relation type not given).
- Gsk3b inhibits Gys2/Gys1, Myc and Ccnd1 by phosphorylation.
- Cdkn1b inhibits the complex of Cdk2/Cdk4/Cdk6 + Ccnd1 group (Ccnd1, Ccnd2, Ccnd3, Ccne2, Ccne1).
- Cdkn1a inhibits the complex of Cdk2/Cdk4/Cdk6 + Ccnd1 group.
- Bad inhibits Bcl2l1/101720105 [BCL2L1] and Bcl2.
- Foxo3 induces expression of Cdkn1b, Rbl2, Pck2/Pck1, G6pc1/G6pc2/G6pc3, Faslg and Bcl2l11.
- Nr4a1 inhibits Rxra and Bcl2.
- Ikbkg/Chuk/Ikbkb indirectly activates Nfkb1/Rela.
- Nfkb1/Rela induces expression of Bcl2l1/101720105 [BCL2L1] and Myb.
- Creb1 group induces expression of Bcl2 and Mcl1.
- Mdm2 inhibits Tp53.
- Irs1 activates Pik3ca group.
- Tlr2/Tlr4 activates Rac1.
- Rac1 activates Pik3ca group.
- Ppp2ca group (Ppp2ca, Ppp2cb, Ppp2r1a, Ppp2r1b, Ppp2r2b, Ppp2r2a, Ppp2r2d, Ppp2r2c, Ppp2r3a, Ppp2r3c, Ppp2r3b, Ppp2r5b, Ppp2r5e, Ppp2r5a, Ppp2r5d, Ppp2r5c, 101704930 [PPP2R5]) inhibits Akt1/Akt3/Akt2 by dephosphorylation.
- Gh1 group (Gh1, Prl, Osm, Il2, Il6, Il4, Il7, Ifnb1, Csf3, 101699327 [PRL], 106009625 [PRL], LOC101697163, LOC101723869) activates the complex of Ghr group (Ghr, Prlr, Osmr, Il2ra, Il2rb, Il2rg, Il3ra, Il6r, Il4r, Il7r, Ifnar1, Ifnar2, Epor, Csf3r) + Jak1/Jak2/Jak3.
- 101696611 [IGH]/101722770 [IGH] binds Syk.
- Syk activates Cd19 by phosphorylation.
- The complex of Cd19 + Pik3ap1 activates Pik3ca group.
- Jak1/Jak2/Jak3 activates Pik3ca group.
- Them4 inhibits Akt1/Akt3/Akt2.
- Vwf group (Vwf, Thbs1, Thbs2, Comp, Thbs3, Thbs4, Lamc1, Lamb1, Lama1, Lama2, Fn1, Col1a1, Col1a2, Col2a1, Col4a3, Col4a5, Col4a4, Col4a6, Col4a1, Col4a2, Col6a1, Col6a2, Col6a6, Col6a3, Col9a3, Col9a2, Col9a1, Lama5, Lama3, Lama4, Lamb2, Lamb3, Lamb4, Lamc2, Lamc3, Chad, Reln, Spp1, Vtn, Tnxb, Tnr, Tnn, Tnc, Ibsp) activates the complex of Itga2b group (Itga2b, Itga1, Itga2, Itga3, Itga4, Itga5, Itga6, Itgav, Itga7, Itga8, Itga9, Itga10, Itga11) + Itgb1 group (Itgb1, Itgb3, Itgb4, Itgb5, Itgb6, Itgb7, Itgb8) + Ptk2.
- Ptk2 activates Pik3ca group.
- Magi1/Magi2 activates Pten.
- Pten inhibits Phosphatidylinositol-3,4,5-trisphosphate by dephosphorylation.
- The complex of Hsp90ab1 group (Hsp90ab1, Hsp90aa1, Hsp90b1, 101710837 [HSP90A], 101726120 [HSP90A]) + Cdc37 activates Akt1/Akt3/Akt2.
- Crtc2 activates Akt1/Akt3/Akt2 by phosphorylation.
- Phlpp2/Phlpp1 inhibits Akt1/Akt3/Akt2 by dephosphorylation.
- Tcl1a/Mtcp1 activates Akt1/Akt3/Akt2.
- Ywhab group (Ywhab, Ywhaq, Ywhaz, Ywhae, Ywhah, Ywhag, 101720841 [YWHAB_Q_Z], 101712650 [YWHAG_H]) inhibits Foxo3 and Bad.
- The complex of Gnb1 group (Gnb1, Gnb2, Gnb3, Gnb4, Gnb5, Gng2, Gng3, Gng4, Gng5, Gng7, Gng8, Gng10, Gng11, Gng12, Gng14, Gng13, Gngt1, Gngt2) + F2r group (F2r, Chrm1, Chrm2, Lpar1, Lpar2, Lpar3, Lpar5, Lpar6) activates Pik3cg/Pik3r6/Pik3r5.
- Pik3cg/Pik3r6/Pik3r5 activates Phosphatidylinositol-3,4,5-trisphosphate.

[Genes]
- Gys2 (101699800): glycogen synthase 2 [K00693; EC 2.4.1.11]
- Gys1 (101712358): glycogen synthase 1 [K00693; EC 2.4.1.11]
- Pik3ca (101711934): phosphatidylinositol-4,5-bisphosphate 3-kinase catalytic subunit alpha [K00922; EC 2.7.1.153]
- Pik3cd (101712941): phosphatidylinositol-4,5-bisphosphate 3-kinase catalytic subunit delta [K00922; EC 2.7.1.153]
- Pik3cb (101715249): phosphatidylinositol-4,5-bisphosphate 3-kinase catalytic subunit beta [K00922; EC 2.7.1.153]
- G6pc1 (101708598): glucose-6-phosphatase catalytic subunit [K01084; EC 3.1.3.9]
- G6pc2 (101715644): glucose-6-phosphatase catalytic subunit 2 [K01084; EC 3.1.3.9]
- G6pc3 (101723886): glucose-6-phosphatase catalytic subunit 3 [K01084; EC 3.1.3.9]
- Pten (101714930): phosphatase and tensin homolog [K01110; EC 3.1.3.16, 3.1.3.48, 3.1.3.67]
- Pck2 (101706336): phosphoenolpyruvate carboxykinase 2, mitochondrial [K01596; EC 4.1.1.32]
- Pck1 (101708730): phosphoenolpyruvate carboxykinase 1 [K01596; EC 4.1.1.32]
- Cdk4 (101702608): cyclin dependent kinase 4 [K02089; EC 2.7.11.22]
- Cdk6 (101719908): cyclin dependent kinase 6 [K02091; EC 2.7.11.22]
- Bad (101726042): BCL2 associated agonist of cell death [K02158]
- Bcl2 (101701667): BCL2, apoptosis regulator [K02161]
- Cdk2 (101725353): cyclin dependent kinase 2 [K02206; EC 2.7.11.22]
- Mcl1 (101724340): BCL2 family apoptosis regulator [K02539]
- Nfkb1 (101696485): nuclear factor kappa B subunit 1 [K02580]
- Ngf (101722226): nerve growth factor [K02582]
- Ngfr (101724251): nerve growth factor receptor [K02583]
- Pik3r1 (101703691): phosphoinositide-3-kinase regulatory subunit 1 [K02649]
- Pik3r3 (101717096): phosphatidylinositol 3-kinase regulatory subunit gamma [K02649]
- Pik3r2 (101718815): phosphoinositide-3-kinase regulatory subunit 2 [K02649]
- Prkca (101716044): protein kinase C alpha [K02677; EC 2.7.11.13]
- Hras (101716053): HRas proto-oncogene, GTPase [K02833]
- Rps6 (101723295): ribosomal protein S6 [K02991]
- Gsk3b (101701301): glycogen synthase kinase 3 beta [K03083; EC 2.7.11.26]
- Sos2 (101701753): SOS Ras/Rho guanine nucleotide exchange factor 2 [K03099]
- Sos1 (101707893): SOS Ras/Rac guanine nucleotide exchange factor 1 [K03099]
- Ntrk1 (101724441): neurotrophic receptor tyrosine kinase 1 [K03176; EC 2.7.10.1]
- Eif4b (101698505): eukaryotic translation initiation factor 4B [K03258]
- 101723081: eukaryotic translation initiation factor 4B-like [K03258]
- Eif4e2 (101706987): eukaryotic translation initiation factor 4E family member 2 [K03259]
- Eif4e (101713453): eukaryotic translation initiation factor 4E [K03259]
- Eif4e1b (101715494): eukaryotic translation initiation factor 4E family member 1B [K03259]
- 101724652: eukaryotic translation initiation factor 4E type 2-like [K03259]
- Ppp2r1a (101703470): protein phosphatase 2 scaffold subunit Aalpha [K03456]
- Ppp2r1b (101722244): protein phosphatase 2 scaffold subunit Abeta [K03456]
- Vwf (101696988): von Willebrand factor [K03900]
- F2r (101708544): coagulation factor II thrombin receptor [K03914]
- Hsp90ab1 (101699803): heat shock protein 90 alpha family class B member 1 [K04079]
- 101710837: heat shock protein HSP 90-alpha-like [K04079]
- Hsp90aa1 (101725326): heat shock protein 90 alpha family class A member 1 [K04079]
- 101726120: heat shock protein HSP 90-beta-like [K04079]
- Chrm1 (101702102): cholinergic receptor muscarinic 1 [K04129]
- Chrm2 (101714286): cholinergic receptor muscarinic 2 [K04130]
- Lpar6 (101703338): lysophosphatidic acid receptor 6 [K04273]
- Lpar1 (101713333): lysophosphatidic acid receptor 1 [K04289]
- Lpar2 (101721970): lysophosphatidic acid receptor 2 [K04291]
- Lpar3 (101716212): lysophosphatidic acid receptor 3 [K04294]
- Gng12 (101725110): G protein subunit gamma 12 [K04347]
- Gng14 (110347195): guanine nucleotide-binding protein G(I)/G(S)/G(O) subunit gamma-12 [K04347]
- Ppp2r2b (101700573): protein phosphatase 2 regulatory subunit Bbeta [K04354]
- Ppp2r2a (101708645): protein phosphatase 2 regulatory subunit Balpha [K04354]
- Ppp2r2d (101709789): protein phosphatase 2 regulatory subunit Bdelta [K04354]
- Ppp2r2c (101711517): protein phosphatase 2 regulatory subunit Bgamma [K04354]
- Bdnf (101704465): brain derived neurotrophic factor [K04355]
- Ntf3 (101696620): neurotrophin 3 [K04356]
- Egf (106007527): epidermal growth factor [K04357]
- Fgf8 (101699438): fibroblast growth factor 8 [K04358]
- Fgf5 (101700281): fibroblast growth factor 5 [K04358]
- Fgf9 (101701530): fibroblast growth factor 9 [K04358]
- Fgf20 (101701734): fibroblast growth factor 20 [K04358]
- Fgf10 (101707578): fibroblast growth factor 10 [K04358]
- Fgf17 (101707706): fibroblast growth factor 17 [K04358]
- Fgf3 (101710458): fibroblast growth factor 3 [K04358]
- Fgf4 (101711919): fibroblast growth factor 4 [K04358]
- Fgf7 (101714076): fibroblast growth factor 7 [K04358]
- Fgf16 (101716030): fibroblast growth factor 16 [K04358]
- Fgf18 (101718946): fibroblast growth factor 18 [K04358]
- Fgf22 (101720536): fibroblast growth factor 22 [K04358]
- Fgf6 (101722884): fibroblast growth factor 6 [K04358]
- Pdgfa (101725739): platelet derived growth factor subunit A [K04359]
- Ntrk2 (101720037): neurotrophic receptor tyrosine kinase 2 [K04360; EC 2.7.10.1]
- Egfr (101723771): epidermal growth factor receptor [K04361; EC 2.7.10.1]
- Fgfr1 (101700324): fibroblast growth factor receptor 1 [K04362; EC 2.7.10.1]
- Pdgfra (101697360): platelet derived growth factor receptor alpha [K04363; EC 2.7.10.1]
- Grb2 (101717035): growth factor receptor bound protein 2 [K04364]
- Raf1 (101721841): Raf-1 proto-oncogene, serine/threonine kinase [K04366; EC 2.7.11.1]
- Map2k1 (101715628): mitogen-activated protein kinase kinase 1 [K04368; EC 2.7.12.2]
- Map2k2 (101707562): mitogen-activated protein kinase kinase 2 [K04369; EC 2.7.12.2]
- Mapk3 (101702687): mitogen-activated protein kinase 3 [K04371; EC 2.7.11.24]
- Mapk1 (101706099): mitogen-activated protein kinase 1 [K04371; EC 2.7.11.24]
- Atf4 (101724287): activating transcription factor 4 [K04374]
- Myc (101704740): v-myc avian myelocytomatosis viral oncogene homolog [K04377]
- Ppp2ca (101707511): protein phosphatase 2 catalytic subunit alpha [K04382; EC 3.1.3.16]
- Ppp2cb (101726191): protein phosphatase 2 catalytic subunit beta [K04382; EC 3.1.3.16]
- Faslg (101698642): Fas ligand [K04389]
- Rac1 (101706434): ras-related C3 botulinum toxin substrate 1 (rho family, small GTP binding protein Rac1) [K04392]
- Casp9 (101702898): caspase 9 [K04399; EC 3.4.22.62]
- Jak2 (101717708): Janus kinase 2 [K04447; EC 2.7.10.2]
- Atf2 (101717365): activating transcription factor 2 [K04450]
- Tp53 (101701769): tumor protein p53 [K04451]
- Akt1 (101700695): AKT serine/threonine kinase 1 [K04456; EC 2.7.11.1]
- Akt3 (101701289): AKT serine/threonine kinase 3 [K04456; EC 2.7.11.1]
- Akt2 (101719164): AKT serine/threonine kinase 2 [K04456; EC 2.7.11.1]
- Nr4a1 (101707788): nuclear receptor subfamily 4 group A member 1 [K04465]
- Chuk (101719306): conserved helix-loop-helix ubiquitous kinase [K04467; EC 2.7.11.10]
- Ccnd1 (101712621): cyclin D1 [K04503]
- Ins (101719971): insulin [K04526]
- Insr (101722168): insulin receptor [K04527; EC 2.7.10.1]
- Gnb1 (101703108): G protein subunit beta 1 [K04536]
- Gnb2 (101711479): G protein subunit beta 2 [K04537]
- Gnb4 (101714761): G protein subunit beta 4 [K04538]
- Gnb5 (101698655): G protein subunit beta 5 [K04539]
- Gng3 (101726057): G protein subunit gamma 3 [K04540]
- Gng4 (101696772): G protein subunit gamma 4 [K04541]
- Gng5 (101718403): G protein subunit gamma 5 [K04542]
- Gng7 (101711281): G protein subunit gamma 7 [K04543]
- Gng8 (106007571): G protein subunit gamma 8 [K04544]
- Gng10 (106007577): guanine nucleotide-binding protein G(I)/G(S)/G(O) subunit gamma-10 [K04545]
- Gng11 (101721082): G protein subunit gamma 11 [K04546]
- Gng13 (101709292): G protein subunit gamma 13 [K04547]
- Gngt1 (101720513): G protein subunit gamma transducin 1 [K04548]
- Gngt2 (101721190): G protein subunit gamma transducin 2 [K04549]
- Bcl2l1 (101713410): BCL2 like 1 [K04570]
- 101720105: bcl-2-like protein 1 [K04570]
- Thbs2 (101696497): thrombospondin 2 [K04659]
- Comp (101703996): cartilage oligomeric matrix protein [K04659]
- Thbs3 (101704466): thrombospondin 3 [K04659]
- Thbs4 (101726773): thrombospondin 4 [K04659]
- Rps6kb2 (101702911): ribosomal protein S6 kinase B2 [K04688; EC 2.7.11.1]
- Rps6kb1 (101724077): ribosomal protein S6 kinase B1 [K04688; EC 2.7.11.1]
- Rela (101716738): RELA proto-oncogene, NF-kB subunit [K04735]
- Il3ra (101696721): interleukin 3 receptor subunit alpha [K04737]
- Il6r (101704925): interleukin 6 receptor [K05055]
- Osmr (101696496): oncostatin M receptor [K05057]
- Csf3r (101723599): colony stimulating factor 3 receptor [K05061]
- Il2ra (101696651): interleukin 2 receptor subunit alpha [K05068]
- Il2rb (101726369): interleukin 2 receptor subunit beta [K05069]
- Il2rg (101715243): interleukin 2 receptor subunit gamma [K05070]
- Il4r (101704138): interleukin 4 receptor [K05071]
- Il7r (101710077): interleukin 7 receptor [K05072]
- Epor (101710668): erythropoietin receptor [K05079]
- Ghr (101716037): growth hormone receptor [K05080]
- Prlr (101712151): prolactin receptor [K05081]
- Erbb2 (101705227): erb-b2 receptor tyrosine kinase 2 [K05083; EC 2.7.10.1]
- Erbb3 (101721671): erb-b2 receptor tyrosine kinase 3 [K05084; EC 2.7.10.1]
- Erbb4 (101725806): erb-b2 receptor tyrosine kinase 4 [K05085; EC 2.7.10.1]
- Igf1r (101710224): insulin like growth factor 1 receptor [K05087; EC 2.7.10.1]
- Pdgfrb (101721151): platelet derived growth factor receptor beta [K05089; EC 2.7.10.1]
- Csf1r (101719513): colony stimulating factor 1 receptor [K05090; EC 2.7.10.1]
- Kit (101726400): KIT proto-oncogene receptor tyrosine kinase [K05091; EC 2.7.10.1]
- Flt3 (101713724): fms related tyrosine kinase 3 [K05092; EC 2.7.10.1]
- Fgfr2 (101709077): fibroblast growth factor receptor 2 [K05093; EC 2.7.10.1]
- Fgfr3 (101711651): fibroblast growth factor receptor 3 [K05094; EC 2.7.10.1]
- Fgfr4 (101700214): fibroblast growth factor receptor 4 [K05095; EC 2.7.10.1]
- Flt1 (101711333): fms related tyrosine kinase 1 [K05096; EC 2.7.10.1]
- Flt4 (101702013): fms related tyrosine kinase 4 [K05097; EC 2.7.10.1]
- Kdr (101726029): kinase insert domain receptor [K05098; EC 2.7.10.1]
- Met (101725772): MET proto-oncogene, receptor tyrosine kinase [K05099; EC 2.7.10.1]
- Epha2 (101714513): EPH receptor A2 [K05103; EC 2.7.10.1]
- Tek (101710501): TEK receptor tyrosine kinase [K05121; EC 2.7.10.1]
- Ret (101717565): ret proto-oncogene [K05126; EC 2.7.10.1]
- Ifnar1 (101724158): interferon alpha and beta receptor subunit 1 [K05130]
- Ifnar2 (101722391): interferon alpha and beta receptor subunit 2 [K05131]
- Il6 (101702602): interleukin 6 [K05405]
- LOC101697163 (101697163): interferon alpha-4-like [K05414]
- Ifnb1 (101699042): interferon beta 1 [K05415]
- LOC101723869 (101723869): interferon beta-like [K05415]
- Osm (101705496): oncostatin M [K05418]
- Csf3 (101698554): colony stimulating factor 3 [K05423]
- Il2 (101720581): interleukin 2 [K05429]
- Il4 (101706414): interleukin 4 [K05430]
- Il7 (101713773): interleukin 7 [K05431]
- Gh1 (101712254): growth hormone 1 [K05438]
- Prl (101696723): prolactin [K05439]
- 101699327: prolactin-like [K05439]
- 106009625: prolactin [K05439]
- Vegfa (101702403): vascular endothelial growth factor A [K05448]
- Vegfc (101719504): vascular endothelial growth factor C [K05449]
- Vegfd (101726005): vascular endothelial growth factor D [K05449]
- Pdgfd (101696768): platelet derived growth factor D [K05450]
- Pdgfc (101710927): platelet derived growth factor C [K05450]
- Gdnf (101700544): glial cell derived neurotrophic factor [K05452]
- Csf1 (101709756): colony stimulating factor 1 [K05453]
- Flt3lg (101698597): fms related tyrosine kinase 3 ligand [K05454]
- Igf1 (101707684): insulin like growth factor 1 [K05459]
- Hgf (101707056): hepatocyte growth factor [K05460]
- Kitlg (101697092): KIT ligand [K05461]
- Efna2 (101703816): ephrin A2 [K05462]
- Efna1 (101709969): ephrin A1 [K05462]
- Efna3 (101710579): ephrin A3 [K05462]
- Efna3 (101711422): ephrin A4 [K05462]
- Efna5 (101724262): ephrin A5 [K05462]
- Angpt1 (101725800): angiopoietin 1 [K05465]
- Angpt2 (101710564): angiopoietin 2 [K05466]
- 101706062: angiopoietin-4-like [K05467]
- 101717722: angiopoietin-4 [K05467]
- 101718402: angiopoietin-4-like [K05467]
- 101718756: angiopoietin-4-like [K05467]
- Magi2 (101701319): atrophin-1 interacting protein 1 [K05629]
- Magi1 (101698999): atrophin-1 interacting protein 3 (BAI1-associated protein 1) [K05631]
- Lamc1 (101720256): laminin, gamma 1 [K05635]
- Lamb1 (101700233): laminin, beta 1 [K05636]
- Lama1 (101717328): laminin, alpha 1/2 [K05637]
- Lama2 (101725515): laminin, alpha 1/2 [K05637]
- Fn1 (101718570): fibronectin 1 [K05717]
- Itgb1 (101711253): integrin subunit beta 1 [K05719]
- Ptk2 (101711587): protein tyrosine kinase 2 [K05725; EC 2.7.10.2]
- Syk (101719494): spleen associated tyrosine kinase [K05855; EC 2.7.10.2]
- Creb1 (101712503): cAMP responsive element binding protein 1 [K05870]
- Pkn1 (101712866): protein kinase N1 [K06071; EC 2.7.11.13]
- Col1a1 (101703193): collagen type I alpha 1 chain [K06236]
- Col1a2 (101722393): collagen type I alpha 2 chain [K06236]
- Col4a3 (101709004): collagen type IV alpha 3 chain [K06237]
- Col4a5 (101709338): collagen type IV alpha 5 chain [K06237]
- Col4a4 (101709839): collagen type IV alpha 4 chain [K06237]
- Col4a6 (101710396): collagen type IV alpha 6 chain [K06237]
- Col4a1 (101718501): collagen type IV alpha 1 chain [K06237]
- Col4a2 (101721657): collagen type IV alpha 2 chain [K06237]
- Col6a1 (101710889): collagen type VI alpha 1 chain [K06238]
- Col6a2 (101711621): collagen type VI alpha 2 chain [K06238]
- Col6a6 (101715830): collagen type VI alpha 6 chain [K06238]
- Col6a3 (101717072): collagen type VI alpha 3 chain [K06238]
- Lama5 (101708732): laminin, alpha 3/5 [K06240]
- Lama3 (101709176): laminin, alpha 3/5 [K06240]
- Lama4 (101716530): laminin, alpha 4 [K06241]
- Lamb2 (101706277): laminin, beta 2 [K06243]
- Lamb3 (101713053): laminin, beta 3 [K06244]
- Lamb4 (101699161): laminin, beta 4 [K06245]
- Lamc2 (101719910): laminin, gamma 2 [K06246]
- Lamc3 (101697108): laminin, gamma 3 [K06247]
- Chad (101705837): chondroadherin [K06248]
- Reln (101719888): reelin [K06249; EC 3.4.21.-]
- Spp1 (101726269): secreted phosphoprotein 1 [K06250]
- Vtn (101705708): vitronectin [K06251]
- Tnxb (101712839): tenascin XB [K06252]
- Tnr (101716740): tenascin R [K06252]
- Tnn (101718352): tenascin N [K06252]
- Tnc (101718559): tenascin C [K06252]
- Ibsp (101725913): integrin binding sialoprotein [K06253]
- Pdpk1 (101709940): 3-phosphoinositide dependent protein kinase 1 [K06276; EC 2.7.11.1]
- Cd19 (101714670): CD19 molecule [K06465]
- Itga2b (101714332): integrin subunit alpha 2b [K06476]
- Itga1 (101703242): integrin subunit alpha 1 [K06480]
- Itga2 (101702532): integrin subunit alpha 2 [K06481]
- Itga3 (101699399): integrin subunit alpha 3 [K06482]
- Itga4 (101709723): integrin subunit alpha 4 [K06483]
- Itga5 (101714885): integrin subunit alpha 5 [K06484]
- Itga6 (101705215): integrin subunit alpha 6 [K06485]
- Itgav (101717672): integrin subunit alpha V [K06487]
- Itgb3 (101715910): integrin subunit beta 3 [K06493]
- Itgb4 (101697313): integrin subunit beta 4 [K06525]
- Itga7 (101702836): integrin subunit alpha 7 [K06583]
- Itga8 (101724376): integrin subunit alpha 8 [K06584]
- Itga9 (101717104): integrin subunit alpha 9 [K06585]
- Itga10 (101701994): integrin subunit alpha 10 [K06586]
- Itga11 (101710116): integrin subunit alpha 11 [K06587]
- Itgb5 (101702445): integrin subunit beta 5 [K06588]
- Itgb6 (101701540): integrin subunit beta 6 [K06589]
- Itgb7 (101719620): integrin subunit beta 7 [K06590]
- Itgb8 (101703316): integrin subunit beta 8 [K06591]
- Cdkn1b (101698721): cyclin dependent kinase inhibitor 1B [K06624]
- Cdkn1a (101710552): cyclin dependent kinase inhibitor 1A [K06625]
- Ccne2 (101701725): cyclin E2 [K06626]
- Ccne1 (101711961): cyclin E1 [K06626]
- Ywhae (101717238): tyrosine 3-monooxygenase/tryptophan 5-monooxygenase activation protein epsilon [K06630]
- Mdm2 (101724821): MDM2 proto-oncogene [K06643; EC 2.3.2.27]
- 101696611: putative V-set and immunoglobulin domain-containing-like protein IGHV4OR15-8 [K06856]
- 101722770: putative V-set and immunoglobulin domain-containing-like protein IGHV4OR15-8 [K06856]
- Prkaa2 (101698482): protein kinase AMP-activated catalytic subunit alpha 2 [K07198; EC 2.7.11.31]
- Prkaa1 (101722998): protein kinase AMP-activated catalytic subunit alpha 1 [K07198; EC 2.7.11.31]
- Mtor (101725626): mechanistic target of rapamycin [K07203; EC 2.7.11.1]
- Rptor (101724257): regulatory associated protein of MTOR complex 1 [K07204]
- Eif4ebp1 (101710614): eukaryotic translation initiation factor 4E binding protein 1 [K07205]
- Tsc1 (101708424): tuberous sclerosis 1 [K07206]
- Tsc2 (101713968): tuberous sclerosis 2 [K07207]
- Rheb (101701441): Ras homolog enriched in brain [K07208]
- Ikbkb (101711077): inhibitor of nuclear factor kappa B kinase subunit beta [K07209; EC 2.7.11.10]
- Ikbkg (101712077): inhibitor of nuclear factor kappa B kinase subunit gamma [K07210]
- Stk11 (101707198): serine/threonine kinase 11 [K07298; EC 2.7.11.1]
- Gnb3 (101718903): G protein subunit beta 3 [K07825]
- Gng2 (101719408): G protein subunit gamma 2 [K07826]
- Kras (101718997): KRAS proto-oncogene, GTPase [K07827]
- Nras (101719269): neuroblastoma RAS viral oncogene homolog [K07828]
- Col9a3 (101707537): collagen type IX alpha 3 chain [K08131]
- Col9a2 (101720556): collagen type IX alpha 2 chain [K08131]
- Col9a1 (101726107): collagen type IX alpha 1 chain [K08131]
- Mlst8 (101710106): MTOR associated protein, LST8 homolog [K08266]
- Ddit4 (101696967): DNA-damage-inducible transcript 4 [K08270]
- Lpar5 (101716148): lysophosphatidic acid receptor 5 [K08390]
- Rxra (101723948): retinoid X receptor alpha [K08524]
- Tgfa (101723712): transforming growth factor alpha [K08774]
- Creb5 (101703315): cAMP responsive element binding protein 5 [K09047]
- Creb3l1 (101698748): cAMP responsive element binding protein 3 like 1 [K09048]
- Creb3l4 (101706643): cAMP responsive element binding protein 3 like 4 [K09048]
- Creb3l2 (101715715): cAMP responsive element binding protein 3 like 2 [K09048]
- Creb3l3 (101716023): cAMP responsive element binding protein 3 like 3 [K09048]
- Creb3 (101718447): cAMP responsive element binding protein 3 [K09048]
- Atf6b (101715793): activating transcription factor 6 beta [K09049]
- Foxo3 (101699251): forkhead box O3 [K09408]
- Myb (101718117): MYB proto-oncogene, transcription factor [K09420]
- Hsp90b1 (101704175): heat shock protein 90 beta family member 1 [K09487]
- Cdc37 (101716587): cell division cycle 37 [K09554]
- Areg (101700802): amphiregulin [K09782]
- Ereg (101701158): epiregulin [K09784]
- Ccnd2 (101721480): cyclin D2 [K10151]
- Ccnd3 (101708062): cyclin D3 [K10152]
- Tlr2 (101724657): toll like receptor 2 [K10159]
- Tlr4 (101715916): toll like receptor 4 [K10160]
- Tcl1a (101704738): T-cell leukemia/lymphoma 1A [K10167]
- Brca1 (101705460): BRCA1, DNA repair associated [K10605; EC 2.3.2.27]
- Jak1 (101710283): Janus kinase 1 [K11217; EC 2.7.10.2]
- Jak3 (101715472): Janus kinase 3 [K11218; EC 2.7.10.2]
- Ppp2r3a (101697272): protein phosphatase 2 regulatory subunit B''alpha [K11583]
- Ppp2r3c (101709952): protein phosphatase 2 regulatory subunit B''gamma [K11583]
- Ppp2r3b (101726501): protein phosphatase 2 regulatory subunit B''beta [K11583]
- 101704930: serine/threonine-protein phosphatase 2A 56 kDa regulatory subunit alpha isoform-like [K11584]
- Ppp2r5b (101706140): protein phosphatase 2 regulatory subunit B'beta [K11584]
- Ppp2r5e (101711583): protein phosphatase 2 regulatory subunit B'epsilon [K11584]
- Ppp2r5a (101712512): protein phosphatase 2 regulatory subunit B'alpha [K11584]
- Ppp2r5d (101724057): protein phosphatase 2 regulatory subunit B'delta [K11584]
- Ppp2r5c (101726315): protein phosphatase 2 regulatory subunit B'gamma [K11584]
- Pik3ap1 (101720717): phosphoinositide 3-kinase adapter protein 1 [K12230]
- Ntf4 (101710673): neurotrophin 4 [K12457]
- Nos3 (101711110): nitric oxide synthase 3 [K13242; EC 1.14.13.39]
- Sgk1 (101708117): serum\/glucocorticoid regulated kinase 1 [K13302; EC 2.7.11.1]
- Sgk2 (101717022): SGK2, serine\/threonine kinase 2 [K13303; EC 2.7.11.1]
- Sgk3 (101712816): serum\/glucocorticoid regulated kinase family member 3 [K13304; EC 2.7.11.1]
- Igf2 (101720309): insulin like growth factor 2 [K13769]
- Irs1 (101708189): insulin receptor substrate 1 [K16172]
- Ywhab (101705080): tyrosine 3-monooxygenase/tryptophan 5-monooxygenase activation protein beta [K16197]
- Ywhaq (101720117): tyrosine 3-monooxygenase/tryptophan 5-monooxygenase activation protein theta [K16197]
- 101720841: 14-3-3 protein zeta/delta [K16197]
- Ywhaz (101721954): tyrosine 3-monooxygenase/tryptophan 5-monooxygenase activation protein zeta [K16197]
- Ywhah (101709704): tyrosine 3-monooxygenase/tryptophan 5-monooxygenase activation protein eta [K16198]
- 101712650: 14-3-3 protein eta [K16198]
- Ywhag (101716439): tyrosine 3-monooxygenase/tryptophan 5-monooxygenase activation protein gamma [K16198]
- Rbl2 (101701252): RB transcriptional corepressor like 2 [K16332]
- Crtc2 (101709168): CREB regulated transcription coactivator 2 [K16333]
- Them4 (101703857): thioesterase superfamily member 4 [K16339; EC 3.1.2.2]
- Phlpp2 (101699656): PH domain and leucine rich repeat protein phosphatase 2 [K16340; EC 3.1.3.16]
- Phlpp1 (101701316): PH domain and leucine rich repeat protein phosphatase 1 [K16340; EC 3.1.3.16]
- Bcl2l11 (101721800): BCL2 like 11 [K16341]
- Mtcp1 (101721394): mature T-cell proliferation-1 type B1 [K16837]
- Thbs1 (101701581): thrombospondin 1 [K16857]
- Vegfb (101700074): vascular endothelial growth factor B [K16858]
- Pgf (101725085): placental growth factor [K16859]
- Pdgfb (101698830): platelet derived growth factor subunit B [K17386]
- Fgf1 (101717777): fibroblast growth factor 1 [K18496]
- Fgf2 (101720583): fibroblast growth factor 2 [K18497]
- Col2a1 (101707672): collagen type II alpha 1 chain [K19719]
- Pik3cg (101707055): phosphatidylinositol-4,5-bisphosphate 3-kinase catalytic subunit gamma [K21289; EC 2.7.1.153]
- Pik3r6 (101721410): phosphoinositide-3-kinase regulatory subunit 6 [K21290]
- Pik3r5 (101721762): phosphoinositide-3-kinase regulatory subunit 5 [K21290]
- Fgf23 (101713698): fibroblast growth factor 23 [K22428]
- Fgf21 (101717974): fibroblast growth factor 21 [K22429]
- Fgf19 (101710827): fibroblast growth factor 19 [K22603]
- Pkn2 (101704633): protein kinase N2 [K23691; EC 2.7.11.13]
- Pkn3 (101719018): protein kinase N3 [K23692; EC 2.7.11.13]
- Nrtn (101709125): neurturin [K25414]
- Artn (101717201): artemin [K25415]
- Pspn (101720872): persephin [K25416]
